One subsystem of Path2Models BMID000000141750, a genome-scale metabolic model of gamma proteobacterium HdN1: 11 reactions and 12 genes.
The model assigns no subsystems; reactions are grouped by the KEGG pathway of their KEGG reaction, so a group may be only a fragment of its pathway. Arrows are two-way because the pipeline did not curate directions.

reaction | equation | compartment | EC | gene rule | PMID
D-fructose-1,6-bisphosphate D-glyceraldehyde-3-phosphate-lyase (glycerone-phosphate-forming) | D-fructofuranose 1,6-bisphosphate(4-) <=> D-glyceraldehyde 3-phosphate + glycerone phosphate | intracellular | 4.1.2.13 | HDN1F_36430 or MetaCyc_GIWA_3699_MONOMER | -
D-glyceraldehyde-3-phosphate aldose-ketose-isomerase | glycerone phosphate <=> D-glyceraldehyde 3-phosphate | intracellular | 5.3.1.1 | HDN1F_08610 or MetaCyc_GIWA_879_MONOMER | -
D-Fructose 1-phosphate D-glyceraldehyde-3-phosphate-lyase | D-glyceraldehyde + glycerone phosphate <=> D-fructofuranose 1-phosphate(2-) | intracellular | 4.1.2.13 | HDN1F_36430 or MetaCyc_GIWA_3699_MONOMER | -
D-Fructose-1,6-bisphosphate 1-phosphohydrolase | H2O + D-fructofuranose 1,6-bisphosphate(4-) <=> beta-D-fructofuranose 6-phosphate(2-) + phosphate | intracellular | 3.1.3.11 | HDN1F_31890 or MetaCyc_GIWA_3239_MONOMER | -
D-mannose-6-phosphate aldose-ketose-isomerase | beta-D-fructofuranose 6-phosphate(2-) <=> D-mannopyranose 6-phosphate(2-) | intracellular | 5.3.1.8 | HDN1F_25050 or MetaCyc_GIWA_2553_MONOMER | -
D-mannose 6-phosphate 1,6-phosphomutase | alpha-D-mannose 1-phosphate(2-) <=> D-mannopyranose 6-phosphate(2-) | intracellular | 5.4.2.8 | HDN1F_05220 or HDN1F_10510 or MetaCyc_GIWA_538_MONOMER or MetaCyc_GIWA_1077_MONOMER | -
ATP:D-fructose-6-phosphate 1-phosphotransferase | H(+) + D-fructofuranose 1,6-bisphosphate(4-) + ADP <=> ATP + beta-D-fructofuranose 6-phosphate(2-) | intracellular | 2.7.1.11 | HDN1F_31890 | -
diphosphate:D-fructose-6-phosphate 1-phosphotransferase | H(+) + D-fructofuranose 1,6-bisphosphate(4-) + phosphate <=> diphosphate(3-) + beta-D-fructofuranose 6-phosphate(2-) | intracellular | 2.7.1.90 | HDN1F_31890 | -
ATP:D-fructose 6-phosphotransferase | H(+) + ADP + beta-D-fructofuranose 6-phosphate(2-) <=> beta-D-fructofuranose + ATP | intracellular | 2.7.1.1, 2.7.1.4 | - | -
GTP:alpha-D-mannose-1-phosphate guanylyltransferase | H(+) + GTP + alpha-D-mannose 1-phosphate(2-) <=> diphosphate(3-) + GDP-alpha-D-mannose | intracellular | 2.7.7.13 | HDN1F_25050 or MetaCyc_GIWA_2553_MONOMER | -
GDP:D-mannose-1-phosphate guanylyltransferase | H(+) + GDP-alpha-D-mannose + phosphate <=> H(+) + GDP(2-) + alpha-D-mannose 1-phosphate(2-) | intracellular | 2.7.7.22 | HDN1F_25050 or MetaCyc_GIWA_2553_MONOMER | -

Genes: HDN1F_36430, MetaCyc_GIWA_3699_MONOMER, HDN1F_08610, MetaCyc_GIWA_879_MONOMER, HDN1F_31890, MetaCyc_GIWA_3239_MONOMER, HDN1F_25050, MetaCyc_GIWA_2553_MONOMER, HDN1F_05220, HDN1F_10510, MetaCyc_GIWA_538_MONOMER, MetaCyc_GIWA_1077_MONOMER

Subsystem: Fructose and mannose metabolism